Isoleucine, leucine, valine biosynthesis in Clostridium colinum DSM 6011

Genome GCF_940677205.1 (Clostridia); 1 of 11 orthologous groups present.

- AspB, Alanine aminotransferase (COG0436; EC 2.6.1.2): NBW53_RS00210 (WP_250278133.1, 399 aa), NBW53_RS03000 (WP_250278641.1, 386 aa)
Not found in this genome: IlvA (COG1171), IlvB (COG0028), IlvH (COG0440), IlvC (COG0059), IlvD (COG0129), LeuA (COG0119), LeuC (COG0065), LeuD (COG0066), IlvE (COG0115), TyrB (COG1448)
